Dnajc15
Organism: Mus musculus (translated from human by orthology)
Identifier: Q78YY6
Protein name: DnaJ homolog subfamily C member 15

Regulation collected from pathway and interaction resources:
Binding partners, no direction known: Pam16 [HINT, IntAct; PMID 23263864, 33961781]